Organism: Manihot esculenta
Source: MapMan bin assignment (MapMan store resource 540)

Genes assigned to this bin (4):
- LOC110624108 (40S ribosomal protein S16)
- LOC110623993 (40S ribosomal protein S16)
- LOC110618611 (40S ribosomal protein S16)
- LOC110618464 (40S ribosomal protein S16)

MapMan bin: Protein biosynthesis > ribosome biogenesis > small ribosomal subunit (SSU) > SSU proteome > component uS9
Identifier: 17.1.3.1.12
Parent bin: Protein biosynthesis > ribosome biogenesis > small ribosomal subunit (SSU) > SSU proteome
